EMBL GEMs Bacillus dielmoensis: Sulfur metabolism
Organism: Bacillus dielmoensis
3 reactions and 2 genes.
The model file names no subsystems; reactions are grouped by the subsystem or pathway that their identifiers have in BiGG, VMH, KEGG or MetaCyc, so a group may be only a fragment of its pathway.

1. Adenosine 5'-phosphosulfate reductase; (APSR), EC 1.8.4.10
   Adenosine 5'-phosphosulfate + Reduced thioredoxin => AMP + 2 H+ + Sulfite + Oxidized thioredoxin  (cytosol)
   Genes: WP_042463973.1

2. FMNH2 dependent monooxygenase (FDMOtau)
   Reduced FMN + O2 + Taurine => Aminoacetaldehyde + FMN + H+ + H2O + Sulfite  (cytosol)

3. Aminoacetaldehyde oxidation (ALDD31)
   Aminoacetaldehyde + H2O + NAD+ => Glycine + 2 H+ + NADH  (cytosol)
   Genes: WP_042459499.1